Menaquinone biosynthesis in Dermatophilus congolensis

Class: Quinol/quinone metabolism. Proteins placed by automatic annotation (unreviewed entries).

Sub-pathway: menaquinol from 1,4-dihydroxy-2-naphthoate
Step 1 of 2: 1,4-dihydroxy-2-naphthoate polyprenyltransferase (EC 2.5.1.74). Genes: menA (SAMEA4475696_00691, A0A239VAZ4)
  an all-trans-polyprenyl diphosphate + 1,4-dihydroxy-2-naphthoate + H(+) = a 2-demethylmenaquinol + CO2 + diphosphate [RHEA:26478]
Step 2 of 2: demethylmenaquinone methyltransferase (EC 2.1.1.163). Genes: ubiE (SAMEA4475696_02134, A0A239VSQ5)
  a 2-demethylmenaquinol + S-adenosyl-L-methionine = a menaquinol + S-adenosyl-L-homocysteine + H(+) [RHEA:42640]

Not placed at a step:
Member: o-succinylbenzoate synthase (EC 4.2.1.113). Genes: ykfB (SAMEA4475696_00700, A0A239VDE5)
  (1R,6R)-6-hydroxy-2-succinyl-cyclohexa-2,4-diene-1-carboxylate = 2-succinylbenzoate + H2O [RHEA:10196]
Member: 2-succinyl-5-enolpyruvyl-6-hydroxy-3-cyclohexene-1-carboxylic-acid synthase (EC 2.2.1.9). Genes: menD (SAMEA4475696_02136, A0A239VRI0)
  isochorismate + 2-oxoglutarate + H(+) = 5-enolpyruvoyl-6-hydroxy-2-succinyl-cyclohex-3-ene-1-carboxylate + CO2 [RHEA:25593]
Member: 1,4-dihydroxy-2-naphthoyl-CoA synthase (EC 4.1.3.36). Genes: menB (SAMEA4475696_00696, A0A239VD28)
  2-succinylbenzoyl-CoA + H(+) = 1,4-dihydroxy-2-naphthoyl-CoA + H2O [RHEA:26562]
